L-histidine degradation into L-glutamate in Pseudonocardia cypriaca

Class: Amino-acid degradation. Proteins placed by automatic annotation (unreviewed entries).

Sub-pathway: N-formimidoyl-L-glutamate from L-histidine
Step 1 of 3: histidine ammonia-lyase (EC 4.3.1.3). Genes: FB388_4833 (A0A543FUX4), FB388_0896 (A0A543GBW7)
  L-histidine = trans-urocanate + NH4(+) [RHEA:21232]
Step 2 of 3: urocanate hydratase (EC 4.2.1.49). Genes: hutU (FB388_0897, A0A543GBS9)
  4-imidazolone-5-propanoate = trans-urocanate + H2O [RHEA:13101]
Step 3 of 3: imidazolonepropionase (EC 3.5.2.7). Genes: hutI (FB388_0900, A0A543GBU7)
  4-imidazolone-5-propanoate + H2O = N-formimidoyl-L-glutamate [RHEA:23660]
